A KEGG organism pathway
Organism: Musicola paradisiaca (Prokaryotes > Bacteria > Enterobacteria > Musicola)
Genes are placed on KEGG's reference pathway by orthology. The organism may not use every step.

[Reactions]
  sn-Glycerol 3-phosphate => 1-Acyl-sn-glycerol 3-phosphate. sn-Glycerol 3-phosphate + Acyl-CoA <=> 1-Acyl-sn-glycerol 3-phosphate + CoA (R00851, EC 2.3.1.15). Catalysed by glycerol-3-phosphate O-acyltransferase: Dd703_3400.
  1-Acyl-sn-glycerol 3-phosphate => Phosphatidate. Phosphatidate + CoA <=> 1-Acyl-sn-glycerol 3-phosphate + Acyl-CoA (R02241, EC 2.3.1.51). Catalysed by 1-acyl-sn-glycerol-3-phosphate acyltransferase: Dd703_3610.
  Glycerol => sn-Glycerol 3-phosphate. ATP + Glycerol <=> ADP + sn-Glycerol 3-phosphate (R00847, EC 2.7.1.30). Catalysed by glycerol kinase: Dd703_3522, Dd703_3803.
  Acyl phosphate + sn-Glycerol 3-phosphate => 1-Acyl-sn-glycerol 3-phosphate. Acyl phosphate + sn-Glycerol 3-phosphate <=> 1-Acyl-sn-glycerol 3-phosphate + Orthophosphate (R12241, EC 2.3.1.275). Catalysed by acyl phosphate:glycerol-3-phosphate acyltransferase: Dd703_0827.
  1,2-Diacyl-sn-glycerol => Phosphatidate. ATP + 1,2-Diacyl-sn-glycerol <=> ADP + Phosphatidate (R02240, EC 2.7.1.107). Catalysed by diacylglycerol kinase (ATP): Dd703_3399.
  Digalactosyl-diacylglycerol => 1,2-Diacyl-3-beta-D-galactosyl-sn-glycerol. Digalactosyl-diacylglycerol + H2O <=> 1,2-Diacyl-3-beta-D-galactosyl-sn-glycerol + D-Galactose (R04470, EC 3.2.1.22). Catalysed by alpha-galactosidase: Dd703_1331.
  D-Glycerate => 2-Phospho-D-glycerate. D-Glycerate + ATP <=> 2-Phospho-D-glycerate + ADP (R08572, EC 2.7.1.165). Catalysed by glycerate 2-kinase: Dd703_0846.
  Acyl-[acyl-carrier protein] => Acyl phosphate. Acyl-[acyl-carrier protein] + Orthophosphate <=> Acyl phosphate + Acyl-carrier protein (R12240, EC 2.3.1.274). Catalysed by phosphate acyltransferase: Dd703_1584.

Name of this pathway: Glycerolipid metabolism - Musicola paradisiaca
KEGG pathway dda00561
Class: Metabolism > Lipid metabolism
